Formation and hydrolysis of cholesterol esters in Salmo salar (part 2 of 2)
Subsystem of 8030 (GEMsforTrophicLevels), a genome-scale metabolic model of Salmo salar. It holds 179 reactions and 6 genes.

- cholesterol-ester-13-octade + H2O -> (13Z)-octadecenoic acid + cholesterol + H+ in the endoplasmic reticulum. Steryl-Ester Acylhydrolase (EC 3.1.1.13), encoded by LOC100136561 or LOC106563237 or lich or LOC106578958.
- cholesterol + cis-vaccenoyl-CoA -> cholesterol-ester-cis-vac + CoA in the endoplasmic reticulum. Acyl Coenzyme A:Cholesterol O-Acyltransferase (EC 2.3.1.26), encoded by soat2 or soat1.
- cholesterol-ester-cis-vac + H2O -> cholesterol + cis-vaccenic acid + H+ in the endoplasmic reticulum. Steryl-Ester Acylhydrolase (EC 3.1.1.13), encoded by LOC100136561 or LOC106563237 or lich or LOC106578958.
- cholesterol + oleoyl-CoA -> cholesterol-ester-ol + CoA in the endoplasmic reticulum. HMR_3641 (EC 2.3.1.26), encoded by soat2 or soat1. PMID 2760547, 7822296, 9242919.
- cholesterol-ester-ol + H2O -> cholesterol + H+ + oleate in the endoplasmic reticulum. HMR_3700 (EC 3.1.1.13), encoded by LOC100136561 or LOC106563237 or lich or LOC106578958. PMID 11230747, 8112342.
- (9E)-octadecenoyl-CoA + cholesterol -> cholesterol-ester-9-octa + CoA in the endoplasmic reticulum. Acyl Coenzyme A:Cholesterol O-Acyltransferase (EC 2.3.1.26), encoded by soat2 or soat1.
- cholesterol-ester-9-octa + H2O -> cholesterol + elaidate + H+ in the endoplasmic reticulum. Steryl-Ester Acylhydrolase (EC 3.1.1.13), encoded by LOC100136561 or LOC106563237 or lich or LOC106578958.
- (7Z)-octadecenoyl-CoA + cholesterol -> cholesterol-ester-7-octade + CoA in the endoplasmic reticulum. HMR_3643 (EC 2.3.1.26), encoded by soat2 or soat1.
- cholesterol-ester-7-octade + H2O -> (7Z)-octadecenoic acid + cholesterol + H+ in the endoplasmic reticulum. HMR_3702 (EC 3.1.1.13), encoded by LOC100136561 or LOC106563237 or lich or LOC106578958.
- (6Z,9Z)-octadecadienoyl-CoA + cholesterol -> cholesterol-ester-6,9-octa + CoA in the endoplasmic reticulum. Acyl Coenzyme A:Cholesterol O-Acyltransferase (EC 2.3.1.26), encoded by soat2 or soat1.
- cholesterol-ester-6,9-octa + H2O -> (6Z,9Z)-octadecadienoic acid + cholesterol + H+ in the endoplasmic reticulum. Steryl-Ester Acylhydrolase (EC 3.1.1.13), encoded by LOC100136561 or LOC106563237 or lich or LOC106578958.
- cholesterol + nonadecanoyl-CoA -> cholesterol-ester-nanode + CoA in the endoplasmic reticulum. Acyl Coenzyme A:Cholesterol O-Acyltransferase (EC 2.3.1.26), encoded by soat2 or soat1.
- cholesterol-ester-nanode + H2O -> cholesterol + H+ + nonadecylic acid in the endoplasmic reticulum. Steryl-Ester Acylhydrolase (EC 3.1.1.13), encoded by LOC100136561 or LOC106563237 or lich or LOC106578958.
- cholesterol + eicosanoyl-CoA -> cholesterol-ester-eico + CoA in the endoplasmic reticulum. Acyl Coenzyme A:Cholesterol O-Acyltransferase (EC 2.3.1.26), encoded by soat2 or soat1.
- cholesterol-ester-eico + H2O -> cholesterol + eicosanoate + H+ in the endoplasmic reticulum. Steryl-Ester Acylhydrolase (EC 3.1.1.13), encoded by LOC100136561 or LOC106563237 or lich or LOC106578958.
- (13Z)-eicosenoyl-CoA + cholesterol -> cholesterol-ester-13-eicose + CoA in the endoplasmic reticulum. Acyl Coenzyme A:Cholesterol O-Acyltransferase (EC 2.3.1.26), encoded by soat2 or soat1.
- cholesterol-ester-13-eicose + H2O -> (13Z)-eicosenoic acid + cholesterol + H+ in the endoplasmic reticulum. Steryl-Ester Acylhydrolase (EC 3.1.1.13), encoded by LOC100136561 or LOC106563237 or lich or LOC106578958.
- (11Z)-eicosenoyl-CoA + cholesterol -> cholesterol-ester-11-eico + CoA in the endoplasmic reticulum. Acyl Coenzyme A:Cholesterol O-Acyltransferase (EC 2.3.1.26), encoded by soat2 or soat1.
- cholesterol-ester-11-eico + H2O -> cholesterol + cis-gondoic acid + H+ in the endoplasmic reticulum. Steryl-Ester Acylhydrolase (EC 3.1.1.13), encoded by LOC100136561 or LOC106563237 or lich or LOC106578958.
- 9-eicosenoyl-CoA + cholesterol -> cholesterol-ester-9-eicose + CoA in the endoplasmic reticulum. Acyl Coenzyme A:Cholesterol O-Acyltransferase (EC 2.3.1.26), encoded by soat2 or soat1.
- cholesterol-ester-9-eicose + H2O -> 9-eicosenoic acid + cholesterol + H+ in the endoplasmic reticulum. Steryl-Ester Acylhydrolase (EC 3.1.1.13), encoded by LOC100136561 or LOC106563237 or lich or LOC106578958.
- (8Z,11Z)-eicosadienoyl-CoA + cholesterol -> cholesterol-ester-8,11-eico + CoA in the endoplasmic reticulum. Acyl Coenzyme A:Cholesterol O-Acyltransferase (EC 2.3.1.26), encoded by soat2 or soat1.
- cholesterol-ester-8,11-eico + H2O -> 8,11-eicosadienoic acid + cholesterol + H+ in the endoplasmic reticulum. Steryl-Ester Acylhydrolase (EC 3.1.1.13), encoded by LOC100136561 or LOC106563237 or lich or LOC106578958.
- (5Z,8Z,11Z)-eicosatrienoyl-CoA + cholesterol -> cholesterol-ester-5,8,11-eico + CoA in the endoplasmic reticulum. Acyl Coenzyme A:Cholesterol O-Acyltransferase (EC 2.3.1.26), encoded by soat2 or soat1.
- cholesterol-ester-5,8,11-eico + H2O -> cholesterol + H+ + mead acid in the endoplasmic reticulum. Steryl-Ester Acylhydrolase (EC 3.1.1.13), encoded by LOC100136561 or LOC106563237 or lich or LOC106578958.
- cholesterol + heneicosanoyl-CoA -> cholesterol-ester-heneico + CoA in the endoplasmic reticulum. Acyl Coenzyme A:Cholesterol O-Acyltransferase (EC 2.3.1.26), encoded by soat2 or soat1.
- cholesterol-ester-heneico + H2O -> cholesterol + H+ + henicosanoic acid in the endoplasmic reticulum. Steryl-Ester Acylhydrolase (EC 3.1.1.13), encoded by LOC100136561 or LOC106563237 or lich or LOC106578958.
- cholesterol + docosanoyl-CoA -> cholesterol-ester-docosa + CoA in the endoplasmic reticulum. Acyl Coenzyme A:Cholesterol O-Acyltransferase (EC 2.3.1.26), encoded by soat2 or soat1.
- cholesterol-ester-docosa + H2O -> behenic acid + cholesterol + H+ in the endoplasmic reticulum. Steryl-Ester Acylhydrolase (EC 3.1.1.13), encoded by LOC100136561 or LOC106563237 or lich or LOC106578958.
- (13Z)-docosenoyl-CoA + cholesterol -> cholesterol-ester-13-docose + CoA in the endoplasmic reticulum. Acyl Coenzyme A:Cholesterol O-Acyltransferase (EC 2.3.1.26), encoded by soat2 or soat1.
- cholesterol-ester-13-docose + H2O -> cholesterol + cis-erucic acid + H+ in the endoplasmic reticulum. Steryl-Ester Acylhydrolase (EC 3.1.1.13), encoded by LOC100136561 or LOC106563237 or lich or LOC106578958.
- (11Z)-docosenoyl-CoA + cholesterol -> cholesterol-ester-11-docose + CoA in the endoplasmic reticulum. Acyl Coenzyme A:Cholesterol O-Acyltransferase (EC 2.3.1.26), encoded by soat2 or soat1.
- cholesterol-ester-11-docose + H2O -> cholesterol + cis-cetoleic acid + H+ in the endoplasmic reticulum. Steryl-Ester Acylhydrolase (EC 3.1.1.13), encoded by LOC100136561 or LOC106563237 or lich or LOC106578958.
- cholesterol + tricosanoyl-CoA -> cholesterol-ester-trico + CoA in the endoplasmic reticulum. Acyl Coenzyme A:Cholesterol O-Acyltransferase (EC 2.3.1.26), encoded by soat2 or soat1.
- cholesterol-ester-trico + H2O -> cholesterol + H+ + tricosanoic acid in the endoplasmic reticulum. Steryl-Ester Acylhydrolase (EC 3.1.1.13), encoded by LOC100136561 or LOC106563237 or lich or LOC106578958.
- cholesterol + tetracosanoyl-CoA -> cholesterol-ester-tetraco + CoA in the endoplasmic reticulum. Acyl Coenzyme A:Cholesterol O-Acyltransferase (EC 2.3.1.26), encoded by soat2 or soat1.
- cholesterol-ester-tetraco + H2O -> cholesterol + H+ + lignocerate in the endoplasmic reticulum. Steryl-Ester Acylhydrolase (EC 3.1.1.13), encoded by LOC100136561 or LOC106563237 or lich or LOC106578958.
- (15Z)-tetracosenoyl-CoA + cholesterol -> cholesterol-ester-15-tetra + CoA in the endoplasmic reticulum. Acyl Coenzyme A:Cholesterol O-Acyltransferase (EC 2.3.1.26), encoded by soat2 or soat1.
- cholesterol-ester-15-tetra + H2O -> cholesterol + H+ + nervonic acid in the endoplasmic reticulum. Steryl-Ester Acylhydrolase (EC 3.1.1.13), encoded by LOC100136561 or LOC106563237 or lich or LOC106578958.
- cholesterol + hexacosanoyl-CoA -> cholesterol-ester-hexacosa + CoA in the endoplasmic reticulum. Acyl Coenzyme A:Cholesterol O-Acyltransferase (EC 2.3.1.26), encoded by soat2 or soat1.
- cholesterol-ester-hexacosa + H2O -> cerotic acid + cholesterol + H+ in the endoplasmic reticulum. Steryl-Ester Acylhydrolase (EC 3.1.1.13), encoded by LOC100136561 or LOC106563237 or lich or LOC106578958.
- cholesterol + hexacosenoyl-CoA -> cholesterol-ester-hexecose + CoA in the endoplasmic reticulum. Acyl Coenzyme A:Cholesterol O-Acyltransferase (EC 2.3.1.26), encoded by soat2 or soat1.
- cholesterol-ester-hexecose + H2O -> cholesterol + H+ + ximenic acid in the endoplasmic reticulum. Steryl-Ester Acylhydrolase (EC 3.1.1.13), encoded by LOC100136561 or LOC106563237 or lich or LOC106578958.
- cholesterol + linolenoyl-CoA -> cholesterol-ester-linolen + CoA in the endoplasmic reticulum. HMR_3661 (EC 2.3.1.26), encoded by soat2 or soat1. PMID 2760547, 7822296, 9242919.
- cholesterol-ester-linolen + H2O -> cholesterol + H+ + linolenate in the endoplasmic reticulum. HMR_3720 (EC 3.1.1.13), encoded by LOC100136561 or LOC106563237 or lich or LOC106578958. PMID 11230747, 8112342.
- (6Z,9Z,12Z,15Z)-octadecatetraenoyl-CoA + cholesterol -> cholesterol-ester-6,9,12,15-octa + CoA in the endoplasmic reticulum. Acyl Coenzyme A:Cholesterol O-Acyltransferase (EC 2.3.1.26), encoded by soat2 or soat1.
- cholesterol-ester-6,9,12,15-octa + H2O -> cholesterol + H+ + stearidonic acid in the endoplasmic reticulum. Steryl-Ester Acylhydrolase (EC 3.1.1.13), encoded by LOC100136561 or LOC106563237 or lich or LOC106578958.
- (8Z,11Z,14Z,17Z)-eicosatetraenoyl-CoA + cholesterol -> cholesterol-ester-8,11,14,17-eico + CoA in the endoplasmic reticulum. Acyl Coenzyme A:Cholesterol O-Acyltransferase (EC 2.3.1.26), encoded by soat2 or soat1.
- cholesterol-ester-8,11,14,17-eico + H2O -> cholesterol + H+ + omega-3-arachidonic acid in the endoplasmic reticulum. Steryl-Ester Acylhydrolase (EC 3.1.1.13), encoded by LOC100136561 or LOC106563237 or lich or LOC106578958.
- (5Z,8Z,11Z,14Z,17Z)-eicosapentaenoyl-CoA + cholesterol -> cholesterol-ester-5,8,11,14,17-eico + CoA in the endoplasmic reticulum. Acyl Coenzyme A:Cholesterol O-Acyltransferase (EC 2.3.1.26), encoded by soat2 or soat1.
- cholesterol-ester-5,8,11,14,17-eico + H2O -> cholesterol + EPA + H+ in the endoplasmic reticulum. Steryl-Ester Acylhydrolase (EC 3.1.1.13), encoded by LOC100136561 or LOC106563237 or lich or LOC106578958.
- (7Z,10Z,13Z,16Z,19Z)-docosapentaenoyl-CoA + cholesterol -> cholesterol-ester-7,10,13,16,19-docosa + CoA in the endoplasmic reticulum. Acyl Coenzyme A:Cholesterol O-Acyltransferase (EC 2.3.1.26), encoded by soat2 or soat1.
- cholesterol-ester-7,10,13,16,19-docosa + H2O -> cholesterol + DPA + H+ in the endoplasmic reticulum. Steryl-Ester Acylhydrolase (EC 3.1.1.13), encoded by LOC100136561 or LOC106563237 or lich or LOC106578958.
- (9Z,12Z,15Z,18Z,21Z)-tetracosapentaenoyl-CoA + cholesterol -> cholesterol-ester-9,12,15,18,21-tetra + CoA in the endoplasmic reticulum. Acyl Coenzyme A:Cholesterol O-Acyltransferase (EC 2.3.1.26), encoded by soat2 or soat1.
- cholesterol-ester-9,12,15,18,21-tetra + H2O -> (9Z,12Z,15Z,18Z,21Z)-TPA + cholesterol + H+ in the endoplasmic reticulum. Steryl-Ester Acylhydrolase (EC 3.1.1.13), encoded by LOC100136561 or LOC106563237 or lich or LOC106578958.
- (6Z,9Z,12Z,15Z,18Z,21Z)-tetracosahexaenoyl-CoA + cholesterol -> cholesterol-ester-6,9,12,15,18,21-tetra + CoA in the endoplasmic reticulum. Acyl Coenzyme A:Cholesterol O-Acyltransferase (EC 2.3.1.26), encoded by soat2 or soat1.
- cholesterol-ester-6,9,12,15,18,21-tetra + H2O -> (6Z,9Z,12Z,15Z,18Z,21Z)-THA + cholesterol + H+ in the endoplasmic reticulum. Steryl-Ester Acylhydrolase (EC 3.1.1.13), encoded by LOC100136561 or LOC106563237 or lich or LOC106578958.
- (4Z,7Z,10Z,13Z,16Z,19Z)-docosahexaenoyl-CoA + cholesterol -> cholesterol-ester-4,7,10,13,16,19-doco + CoA in the endoplasmic reticulum. Acyl Coenzyme A:Cholesterol O-Acyltransferase (EC 2.3.1.26), encoded by soat2 or soat1.
- cholesterol-ester-4,7,10,13,16,19-doco + H2O -> cholesterol + DHA + H+ in the endoplasmic reticulum. Steryl-Ester Acylhydrolase (EC 3.1.1.13), encoded by LOC100136561 or LOC106563237 or lich or LOC106578958.
- (11Z,14Z,17Z)-eicosatrienoyl-CoA + cholesterol -> cholesterol-ester-11,14,17-eico + CoA in the endoplasmic reticulum. Acyl Coenzyme A:Cholesterol O-Acyltransferase (EC 2.3.1.26), encoded by soat2 or soat1.
- cholesterol-ester-11,14,17-eico + H2O -> (11Z,14Z,17Z)-eicosatrienoic acid + cholesterol + H+ in the endoplasmic reticulum. Steryl-Ester Acylhydrolase (EC 3.1.1.13), encoded by LOC100136561 or LOC106563237 or lich or LOC106578958.
- 13,16,19-docosatrienoyl-CoA + cholesterol -> cholesterol-ester-13,16,19-doco + CoA in the endoplasmic reticulum. Acyl Coenzyme A:Cholesterol O-Acyltransferase (EC 2.3.1.26), encoded by soat2 or soat1.
- cholesterol-ester-13,16,19-doco + H2O -> 13,16,19-docosatrienoic acid + cholesterol + H+ in the endoplasmic reticulum. Steryl-Ester Acylhydrolase (EC 3.1.1.13), encoded by LOC100136561 or LOC106563237 or lich or LOC106578958.
- 10,13,16,19-docosatetraenoyl-CoA + cholesterol -> cholesterol-ester-10,13,16,19-docosa + CoA in the endoplasmic reticulum. HMR_3671 (EC 2.3.1.26), encoded by soat2 or soat1.
- 12,15,18,21-tetracosatetraenoyl-CoA + cholesterol -> cholesterol-ester-12,15,18,21-tetracosa + CoA in the endoplasmic reticulum. HMR_3672 (EC 2.3.1.26), encoded by soat2 or soat1.
- cholesterol-ester-12,15,18,21-tetracosa + H2O -> 12,15,18,21-tetracosatetraenoic acid + cholesterol + H+ in the endoplasmic reticulum. HMR_3731 (EC 3.1.1.13), encoded by LOC100136561 or LOC106563237 or lich or LOC106578958.
- cholesterol + linoleoyl-CoA -> cholesterol-ester-lin + CoA in the endoplasmic reticulum. HMR_3673 (EC 2.3.1.26), encoded by soat2 or soat1. PMID 2760547, 7822296, 9242919.
- cholesterol-ester-lin + H2O -> cholesterol + H+ + linoleate in the endoplasmic reticulum. HMR_3732 (EC 3.1.1.13), encoded by LOC100136561 or LOC106563237 or lich or LOC106578958. PMID 11230747, 8112342.
- cholesterol + gamma-linolenoyl-CoA -> cholesterol-ester-gamma-lin + CoA in the endoplasmic reticulum. HMR_3674 (EC 2.3.1.26), encoded by soat2 or soat1. PMID 2760547, 7822296, 9242919.
- cholesterol-ester-gamma-lin + H2O -> cholesterol + gamma-linolenate + H+ in the endoplasmic reticulum. HMR_3733 (EC 3.1.1.13), encoded by LOC100136561 or LOC106563237 or lich or LOC106578958. PMID 11230747, 8112342.
- cholesterol + dihomo-gamma-linolenoyl-CoA -> cholesterol-ester-dihomo-gamma + CoA in the endoplasmic reticulum. Acyl Coenzyme A:Cholesterol O-Acyltransferase (EC 2.3.1.26), encoded by soat2 or soat1.
- cholesterol-ester-dihomo-gamma + H2O -> cholesterol + dihomo-gamma-linolenate + H+ in the endoplasmic reticulum. Steryl-Ester Acylhydrolase (EC 3.1.1.13), encoded by LOC100136561 or LOC106563237 or lich or LOC106578958.
- arachidonyl-CoA + cholesterol -> cholesterol-ester-arach + CoA in the endoplasmic reticulum. HMR_3676 (EC 2.3.1.26), encoded by soat2 or soat1. PMID 2760547, 7822296, 9242919.
- cholesterol-ester-arach + H2O -> arachidonate + cholesterol + H+ in the endoplasmic reticulum. HMR_3735 (EC 3.1.1.13), encoded by LOC100136561 or LOC106563237 or lich or LOC106578958. PMID 11230747, 8112342.
- (7Z,10Z,13Z,16Z)-docosatetraenoyl-CoA + cholesterol -> cholesterol-ester-7,10,13,16-docosa + CoA in the endoplasmic reticulum. Acyl Coenzyme A:Cholesterol O-Acyltransferase (EC 2.3.1.26), encoded by soat2 or soat1.
- cholesterol-ester-7,10,13,16-docosa + H2O -> adrenic acid + cholesterol + H+ in the endoplasmic reticulum. Steryl-Ester Acylhydrolase (EC 3.1.1.13), encoded by LOC100136561 or LOC106563237 or lich or LOC106578958.
- (9Z,12Z,15Z,18Z)-tetracosatetraenoyl-CoA + cholesterol -> cholesterol-ester-9,12,15,18-tetraco + CoA in the endoplasmic reticulum. Acyl Coenzyme A:Cholesterol O-Acyltransferase (EC 2.3.1.26), encoded by soat2 or soat1.
- cholesterol-ester-9,12,15,18-tetraco + H2O -> (9Z,12Z,15Z,18Z)-TTA + cholesterol + H+ in the endoplasmic reticulum. Steryl-Ester Acylhydrolase (EC 3.1.1.13), encoded by LOC100136561 or LOC106563237 or lich or LOC106578958.
- (6Z,9Z,12Z,15Z,18Z)-tetracosapentaenoyl-CoA + cholesterol -> cholesterol-ester-6,9,12,15,18-tetraco + CoA in the endoplasmic reticulum. Acyl Coenzyme A:Cholesterol O-Acyltransferase (EC 2.3.1.26), encoded by soat2 or soat1.
- cholesterol-ester-6,9,12,15,18-tetraco + H2O -> (6Z,9Z,12Z,15Z,18Z)-TPA + cholesterol + H+ in the endoplasmic reticulum. Steryl-Ester Acylhydrolase (EC 3.1.1.13), encoded by LOC100136561 or LOC106563237 or lich or LOC106578958.
- (4Z,7Z,10Z,13Z,16Z)-docosapentaenoyl-CoA + cholesterol -> cholesterol-ester-4,7,10,13,16-docosa + CoA in the endoplasmic reticulum. Acyl Coenzyme A:Cholesterol O-Acyltransferase (EC 2.3.1.26), encoded by soat2 or soat1.
- cholesterol-ester-4,7,10,13,16-docosa + H2O -> (4Z,7Z,10Z,13Z,16Z)-DPA + cholesterol + H+ in the endoplasmic reticulum. Steryl-Ester Acylhydrolase (EC 3.1.1.13), encoded by LOC100136561 or LOC106563237 or lich or LOC106578958.
- (11Z,14Z)-eicosadienoyl-CoA + cholesterol -> cholesterol-ester-11,14-eicosa + CoA in the endoplasmic reticulum. Acyl Coenzyme A:Cholesterol O-Acyltransferase (EC 2.3.1.26), encoded by soat2 or soat1.
- cholesterol-ester-11,14-eicosa + H2O -> (11Z,14Z)-eicosadienoic acid + cholesterol + H+ in the endoplasmic reticulum. Steryl-Ester Acylhydrolase (EC 3.1.1.13), encoded by LOC100136561 or LOC106563237 or lich or LOC106578958.
- (13Z,16Z)-docosadienoyl-CoA + cholesterol -> cholesterol-ester-13,16-docosa + CoA in the endoplasmic reticulum. Acyl Coenzyme A:Cholesterol O-Acyltransferase (EC 2.3.1.26), encoded by soat2 or soat1.
- cholesterol-ester-13,16-docosa + H2O -> (13Z,16Z)-docosadienoic acid + cholesterol + H+ in the endoplasmic reticulum. Steryl-Ester Acylhydrolase (EC 3.1.1.13), encoded by LOC100136561 or LOC106563237 or lich or LOC106578958.
- 10,13,16-docosatrienoyl-CoA + cholesterol -> cholesterol-ester-10,13,16-docosa + CoA in the endoplasmic reticulum. HMR_3683 (EC 2.3.1.26), encoded by soat2 or soat1.
- cholesterol-ester-10,13,16-docosa + H2O -> 10,13,16-docosatriynoic acid + cholesterol + H+ in the endoplasmic reticulum. HMR_3742 (EC 3.1.1.13), encoded by LOC100136561 or LOC106563237 or lich or LOC106578958.
- cholesterol-ester-tridec + H2O -> cholesterol + H+ + tridecylic acid in the lysosome. HMR_3539 (EC 3.1.1.13), encoded by LOC100136561 or LOC106563237 or lich or LOC106578958.
- cholesterol-ester-penta + H2O -> cholesterol + H+ + pentadecylic acid in the lysosome. HMR_3544 (EC 3.1.1.13), encoded by LOC100136561 or LOC106563237 or lich or LOC106578958.
- cholesterol-ester-palm + H2O -> cholesterol + H+ + palmitate in the lysosome. HMR_3545 (EC 3.1.1.13), encoded by LOC100136561 or LOC106563237 or lich or LOC106578958. PMID 11230747, 8112342.
- cholesterol-ester-palmn + H2O -> cholesterol + H+ + palmitolate in the lysosome. HMR_3547 (EC 3.1.1.13), encoded by LOC100136561 or LOC106563237 or lich or LOC106578958.
- cholesterol-ester-stea + H2O -> cholesterol + H+ + stearate in the lysosome. HMR_3551 (EC 3.1.1.13), encoded by LOC100136561 or LOC106563237 or lich or LOC106578958. PMID 11230747, 8112342.
- cholesterol-ester-ol + H2O -> cholesterol + H+ + oleate in the lysosome. HMR_3552 (EC 3.1.1.13), encoded by LOC100136561 or LOC106563237 or lich or LOC106578958. PMID 11230747, 8112342.
- cholesterol-ester-nanode + H2O -> cholesterol + H+ + nonadecylic acid in the lysosome. HMR_3558 (EC 3.1.1.13), encoded by LOC100136561 or LOC106563237 or lich or LOC106578958.
- cholesterol-ester-trico + H2O -> cholesterol + H+ + tricosanoic acid in the lysosome. HMR_3569 (EC 3.1.1.13), encoded by LOC100136561 or LOC106563237 or lich or LOC106578958.
- cholesterol-ester-tetraco + H2O -> cholesterol + H+ + lignocerate in the lysosome. HMR_3570 (EC 3.1.1.13), encoded by LOC100136561 or LOC106563237 or lich or LOC106578958.